Organism: Leucothrix arctica. Proteins placed by automatic annotation (unreviewed entries).

Sub-pathway: menaquinol from 1,4-dihydroxy-2-naphthoate
Step 2 of 2: demethylmenaquinone methyltransferase (EC 2.1.1.163); 2-methoxy-6-polyprenyl-1,4-benzoquinol methylase (EC 2.1.1.201). Genes: ubiE (DKT75_16345, A0A317C720)
  a 2-demethylmenaquinol + S-adenosyl-L-methionine = a menaquinol + S-adenosyl-L-homocysteine + H(+) [RHEA:42640]
  a 2-methoxy-6-(all-trans-polyprenyl)benzene-1,4-diol + S-adenosyl-L-methionine = a 5-methoxy-2-methyl-3-(all-trans-polyprenyl)benzene-1,4-diol + S-adenosyl-L-homocysteine + H(+) [RHEA:28286]

Pathway: menaquinone biosynthesis (quinol/quinone metabolism) in Leucothrix arctica.
